L-methionine biosynthesis via salvage pathway in Leptospira meyeri

Class: Amino-acid biosynthesis. Proteins placed by automatic annotation (unreviewed entries).

Sub-pathway: L-methionine from S-methyl-5-thio-alpha-D-ribose 1-phosphate
Step 1 of 6: S-methyl-5-thioribose-1-phosphate isomerase (EC 5.3.1.23). Genes: mtnA (CLV96_2781, A0A4R8N375)
  5-(methylsulfanyl)-alpha-D-ribose 1-phosphate = 5-(methylsulfanyl)-D-ribulose 1-phosphate [RHEA:19989]
Step 2 of 6: methylthioribulose 1-phosphate dehydratase (EC 4.2.1.109). Genes: mtnB (CLV96_2932, A0A4R8MMM5)
  5-(methylsulfanyl)-D-ribulose 1-phosphate = 5-methylsulfanyl-2,3-dioxopentyl phosphate + H2O [RHEA:15549]
Step 3 of 6: acireductone synthase (EC 3.1.3.77). Genes: mtnC (CLV96_2751, A0A4R8N342)
  5-methylsulfanyl-2,3-dioxopentyl phosphate + H2O = 1,2-dihydroxy-5-(methylsulfanyl)pent-1-en-3-one + phosphate [RHEA:21700]
Step 5 of 6: acireductone dioxygenase (Fe(2+)-requiring) (EC 1.13.11.54); acireductone dioxygenase (Ni(2+)-requiring) (EC 1.13.11.53). Genes: mtnD (CLV96_0926, A0A4R8MVZ8)
  1,2-dihydroxy-5-(methylsulfanyl)pent-1-en-3-one + O2 = 4-methylsulfanyl-2-oxobutanoate + formate + 2 H(+) [RHEA:24504]
  1,2-dihydroxy-5-(methylsulfanyl)pent-1-en-3-one + O2 = 3-(methylsulfanyl)propanoate + CO + formate + 2 H(+) [RHEA:14161]
